Organism: Sphingobium yanoikuyae ATCC 51230. Proteins placed by automatic annotation (unreviewed entries).

Sub-pathway: 2-dehydro-3-deoxy-D-gluconate from pectin
Step 4 of 5: 5-dehydro-4-deoxy-D-glucuronate isomerase (EC 5.3.1.17). Genes: HMPREF9718_02210 (K9D6U5), kduI (HMPREF9718_03172, K9D959), HMPREF9718_00736 (K9DC38)
  5-dehydro-4-deoxy-D-glucuronate = 3-deoxy-D-glycero-2,5-hexodiulosonate [RHEA:23896]

Pathway: pectin degradation (glycan metabolism) in Sphingobium yanoikuyae ATCC 51230.
